C5-Branched dibasic acid metabolism - Antarcticirhabdus aurantiaca
KEGG pathway jav00660
Organism: Antarcticirhabdus aurantiaca (Prokaryotes > Bacteria > Alphaproteobacteria > Antarcticirhabdus)
Projected from a reference pathway through KEGG orthologs, so not all of it need apply to this organism.
Class: Metabolism > Carbohydrate metabolism

[Isoleucine biosynthesis, pyruvate => 2-oxobutanoate (module M00535, partly present)]
1. Pyruvate => (R)-2-Methylmalate. Reaction R07399. No gene is listed for this step.
2. (R)-2-Methylmalate <=> 2-Methylmaleate. (R)-2-Methylmalate <=> 2-Methylmaleate + H2O (R03896, EC 4.2.1.35). Catalysed by 3-isopropylmalate/(R)-2-methylmalate dehydratase large subunit: leuC (OXU80_21285); 3-isopropylmalate/(R)-2-methylmalate dehydratase small subunit: leuD (OXU80_08445).
3. 2-Methylmaleate <=> D-erythro-3-Methylmalate. 2-Methylmaleate + H2O <=> D-erythro-3-Methylmalate (R03898, EC 4.2.1.35). Catalysed by 3-isopropylmalate/(R)-2-methylmalate dehydratase large subunit: leuC; 3-isopropylmalate/(R)-2-methylmalate dehydratase small subunit: leuD.
4. D-erythro-3-Methylmalate <=> 2-Oxobutanoate. 2-Oxobutanoate + CO2 + NADH + H+ <=> D-erythro-3-Methylmalate + NAD+ (R00994, EC 1.1.1.85). Catalysed by 3-isopropylmalate dehydrogenase: leuB (OXU80_08420), OXU80_10705.

[Further reactions]
Pyruvate => (S)-2-Acetolactate. (S)-2-Acetolactate + CO2 <=> 2 Pyruvate (R00226, EC 2.2.1.6). Catalysed by acetolactate synthase I/II/III large subunit: OXU80_07460, OXU80_16560, OXU80_25085; acetolactate synthase I/III small subunit: ilvN (OXU80_16555).
Itaconate <=> Itaconyl-CoA. ATP + Itaconate + CoA <=> ADP + Orthophosphate + Itaconyl-CoA (R02404, EC 6.2.1.5). Catalysed by succinyl-CoA synthetase alpha subunit: sucD (OXU80_28425); succinyl-CoA synthetase beta subunit: sucC (OXU80_28415).
